A KEGG organism pathway
Organism: Nostocoides sp. HKS02 (Prokaryotes > Bacteria > Actinomycetota > Nostocoides)
The steps and any description are KEGG's general ones. This genome's genes are matched to them by orthology.

## Reaction sequence 1
Step 1: Octanoyl-[acp] => [Lipoyl-carrier protein E2]-N6-octanoyl-L-lysine. Octanoyl-[acp] + Lipoyl-carrier protein E2 <=> [Lipoyl-carrier protein E2]-N6-octanoyl-L-lysine + Acyl-carrier protein (R12427, EC 2.3.1.181). Catalysed by lipoyl(octanoyl) transferase: lipB (GKE56_06660).
Step 2: [Lipoyl-carrier protein E2]-N6-octanoyl-L-lysine => Enzyme N6-(dihydrolipoyl)lysine. [Lipoyl-carrier protein E2]-N6-octanoyl-L-lysine + [Fe-S] cluster scaffold protein carrying a [4Fe-4S]2+ cluster + 2 S-Adenosyl-L-methionine + 2 Reduced [2Fe-2S] ferredoxin + 8 H+ <=> Enzyme N6-(dihydrolipoyl)lysine + [Fe-S] cluster scaffold protein + 2 Hydrogen sulfide + 4 Fe2+ + 2 L-Methionine + 2 5'-Deoxyadenosine + 2 Oxidized [2Fe-2S] ferredoxin (R12423, EC 2.8.1.8). Catalysed by lipoyl synthase: lipA (GKE56_06665).
Step 3: From the substrate of step 1: Octanoyl-[acp] => [Glycine cleavage system H]-N6-octanoyl-L-lysine. Octanoyl-[acp] + Glycine cleavage system H <=> [Glycine cleavage system H]-N6-octanoyl-L-lysine + Acyl-carrier protein (R12428, EC 2.3.1.181). Catalysed by lipoyl(octanoyl) transferase: lipB.
Step 4: [Glycine cleavage system H]-N6-octanoyl-L-lysine => Dihydrolipoylprotein. [Glycine cleavage system H]-N6-octanoyl-L-lysine + [Fe-S] cluster scaffold protein carrying a [4Fe-4S]2+ cluster + 2 S-Adenosyl-L-methionine + 2 Reduced [2Fe-2S] ferredoxin + 8 H+ <=> Dihydrolipoylprotein + [Fe-S] cluster scaffold protein + 2 Hydrogen sulfide + 4 Fe2+ + 2 L-Methionine + 2 5'-Deoxyadenosine + 2 Oxidized [2Fe-2S] ferredoxin (R12424, EC 2.8.1.8). Catalysed by lipoyl synthase: lipA.

## Reaction sequence 2
Step 1: Glycine + Lipoylprotein <=> [Protein]-S8-aminomethyldihydrolipoyllysine + CO2 (R03425, EC 1.4.4.2). Catalysed by glycine cleavage system P protein (glycine dehydrogenase): gcvP (GKE56_04985).
Step 2: [Protein]-S8-aminomethyldihydrolipoyllysine + Tetrahydrofolate <=> Dihydrolipoylprotein + 5,10-Methylenetetrahydrofolate + Ammonia (R04125, EC 2.1.2.10). Catalysed by glycine cleavage system T protein (aminomethyltransferase): gcvT (GKE56_06615).
Step 3: Dihydrolipoylprotein <=> Lipoylprotein. Dihydrolipoylprotein + NAD+ <=> Lipoylprotein + NADH + H+ (R03815, EC 1.8.1.4). Catalysed by dihydrolipoyl dehydrogenase: lpdA (GKE56_02290), lpdA (GKE56_06635).
Step 4: From the substrate of step 2: Glycine + Tetrahydrofolate => Ammonia + 5,10-Methylenetetrahydrofolate. Glycine + Tetrahydrofolate + NAD+ <=> 5,10-Methylenetetrahydrofolate + Ammonia + CO2 + NADH + H+ (R01221, EC 1.4.1.27). Catalysed by glycine cleavage system P protein (glycine dehydrogenase): gcvP; dihydrolipoyl dehydrogenase: lpdA; glycine cleavage system T protein (aminomethyltransferase): gcvT; glycine cleavage system H protein: gcvH (GKE56_05010).

## Further reactions
- Pyruvate + Thiamin diphosphate => 2-(alpha-Hydroxyethyl)thiamine diphosphate. Pyruvate + Thiamin diphosphate <=> 2-(alpha-Hydroxyethyl)thiamine diphosphate + CO2 (R00014, EC 1.2.4.1). Catalysed by pyruvate dehydrogenase E1 component: aceE (GKE56_02880).
- 2-(alpha-Hydroxyethyl)thiamine diphosphate + Enzyme N6-(lipoyl)lysine <=> [Dihydrolipoyllysine-residue acetyltransferase] S-acetyldihydrolipoyllysine + Thiamin diphosphate (R03270, EC 1.2.4.1). Catalysed by pyruvate dehydrogenase E1 component: aceE.
- Enzyme N6-(dihydrolipoyl)lysine <=> Enzyme N6-(lipoyl)lysine. Enzyme N6-(dihydrolipoyl)lysine + NAD+ <=> Enzyme N6-(lipoyl)lysine + NADH + H+ (R07618, EC 1.8.1.4). Catalysed by dihydrolipoyl dehydrogenase: lpdA.
- Links Enzyme N6-(dihydrolipoyl)lysine + 2-Methylpropanoyl-CoA and [Dihydrolipoyllysine-residue (2-methylpropanoyl)transferase] S-(2-methylpropanoyl)dihydrolipoyllysine. 2-Methylpropanoyl-CoA + Enzyme N6-(dihydrolipoyl)lysine <=> CoA + [Dihydrolipoyllysine-residue (2-methylpropanoyl)transferase] S-(2-methylpropanoyl)dihydrolipoyllysine (R02662, EC 2.3.1.168). Catalysed by 2-oxoisovalerate dehydrogenase E2 component (dihydrolipoyl transacylase): GKE56_12505.
- Links Enzyme N6-(dihydrolipoyl)lysine + (S)-2-Methylbutanoyl-CoA and [Dihydrolipoyllysine-residue (2-methylpropanoyl)transferase] S-(2-methylbutanoyl)dihydrolipoyllysine. (S)-2-Methylbutanoyl-CoA + Enzyme N6-(dihydrolipoyl)lysine <=> CoA + [Dihydrolipoyllysine-residue (2-methylpropanoyl)transferase] S-(2-methylbutanoyl)dihydrolipoyllysine (R03174, EC 2.3.1.168). Catalysed by 2-oxoisovalerate dehydrogenase E2 component (dihydrolipoyl transacylase): GKE56_12505.
- Links Enzyme N6-(dihydrolipoyl)lysine + 3-Methylbutanoyl-CoA and [Dihydrolipoyllysine-residue (2-methylpropanoyl)transferase] S-(3-methylbutanoyl)dihydrolipoyllysine. 3-Methylbutanoyl-CoA + Enzyme N6-(dihydrolipoyl)lysine <=> CoA + [Dihydrolipoyllysine-residue (2-methylpropanoyl)transferase] S-(3-methylbutanoyl)dihydrolipoyllysine (R04097, EC 2.3.1.168). Catalysed by 2-oxoisovalerate dehydrogenase E2 component (dihydrolipoyl transacylase): GKE56_12505.
- 2-Oxoglutarate + Thiamin diphosphate => 3-Carboxy-1-hydroxypropyl-ThPP. 2-Oxoglutarate + Thiamin diphosphate <=> 3-Carboxy-1-hydroxypropyl-ThPP + CO2 (R00621, EC 1.2.4.2). Catalysed by multifunctional 2-oxoglutarate metabolism enzyme: GKE56_08635.
- 3-Carboxy-1-hydroxypropyl-ThPP + Enzyme N6-(lipoyl)lysine <=> [Dihydrolipoyllysine-residue succinyltransferase] S-succinyldihydrolipoyllysine + Thiamin diphosphate (R03316, EC 1.2.4.2). Catalysed by multifunctional 2-oxoglutarate metabolism enzyme: GKE56_08635.
- Links Thiamin diphosphate + 3-Methyl-2-oxobutanoic acid and 2-Methyl-1-hydroxypropyl-ThPP. 3-Methyl-2-oxobutanoic acid + Thiamin diphosphate <=> 2-Methyl-1-hydroxypropyl-ThPP + CO2 (R07599, EC 1.2.4.4). Catalysed by 2-oxoisovalerate dehydrogenase E1 component subunit alpha: pdhA (GKE56_12515); 2-oxoisovalerate dehydrogenase E1 component subunit beta: GKE56_12510.
- Links 2-Methyl-1-hydroxypropyl-ThPP + Enzyme N6-(lipoyl)lysine and Thiamin diphosphate + [Dihydrolipoyllysine-residue (2-methylpropanoyl)transferase] S-(2-methylpropanoyl)dihydrolipoyllysine. 2-Methyl-1-hydroxypropyl-ThPP + Enzyme N6-(lipoyl)lysine <=> [Dihydrolipoyllysine-residue (2-methylpropanoyl)transferase] S-(2-methylpropanoyl)dihydrolipoyllysine + Thiamin diphosphate (R07600, EC 1.2.4.4). Catalysed by 2-oxoisovalerate dehydrogenase E1 component subunit alpha: pdhA; 2-oxoisovalerate dehydrogenase E1 component subunit beta: GKE56_12510.
- Links Thiamin diphosphate + 4-Methyl-2-oxopentanoate and 3-Methyl-1-hydroxybutyl-ThPP. 4-Methyl-2-oxopentanoate + Thiamin diphosphate <=> 3-Methyl-1-hydroxybutyl-ThPP + CO2 (R07601, EC 1.2.4.4). Catalysed by 2-oxoisovalerate dehydrogenase E1 component subunit alpha: pdhA; 2-oxoisovalerate dehydrogenase E1 component subunit beta: GKE56_12510.
- Links 3-Methyl-1-hydroxybutyl-ThPP + Enzyme N6-(lipoyl)lysine and Thiamin diphosphate + [Dihydrolipoyllysine-residue (2-methylpropanoyl)transferase] S-(3-methylbutanoyl)dihydrolipoyllysine. 3-Methyl-1-hydroxybutyl-ThPP + Enzyme N6-(lipoyl)lysine <=> [Dihydrolipoyllysine-residue (2-methylpropanoyl)transferase] S-(3-methylbutanoyl)dihydrolipoyllysine + Thiamin diphosphate (R07602, EC 1.2.4.4). Catalysed by 2-oxoisovalerate dehydrogenase E1 component subunit alpha: pdhA; 2-oxoisovalerate dehydrogenase E1 component subunit beta: GKE56_12510.
- Links Thiamin diphosphate + (S)-3-Methyl-2-oxopentanoic acid and 2-Methyl-1-hydroxybutyl-ThPP. (S)-3-Methyl-2-oxopentanoic acid + Thiamin diphosphate <=> 2-Methyl-1-hydroxybutyl-ThPP + CO2 (R07603, EC 1.2.4.4). Catalysed by 2-oxoisovalerate dehydrogenase E1 component subunit alpha: pdhA; 2-oxoisovalerate dehydrogenase E1 component subunit beta: GKE56_12510.
- Links 2-Methyl-1-hydroxybutyl-ThPP + Enzyme N6-(lipoyl)lysine and Thiamin diphosphate + [Dihydrolipoyllysine-residue (2-methylpropanoyl)transferase] S-(2-methylbutanoyl)dihydrolipoyllysine. 2-Methyl-1-hydroxybutyl-ThPP + Enzyme N6-(lipoyl)lysine <=> [Dihydrolipoyllysine-residue (2-methylpropanoyl)transferase] S-(2-methylbutanoyl)dihydrolipoyllysine + Thiamin diphosphate (R07604, EC 1.2.4.4). Catalysed by 2-oxoisovalerate dehydrogenase E1 component subunit alpha: pdhA; 2-oxoisovalerate dehydrogenase E1 component subunit beta: GKE56_12510.
- [Dihydrolipoyllysine-residue succinyltransferase] S-succinyldihydrolipoyllysine => Succinyl-CoA + Enzyme N6-(dihydrolipoyl)lysine. Succinyl-CoA + Enzyme N6-(dihydrolipoyl)lysine <=> CoA + [Dihydrolipoyllysine-residue succinyltransferase] S-succinyldihydrolipoyllysine (R02570, EC 2.3.1.61). Catalysed by multifunctional 2-oxoglutarate metabolism enzyme: GKE56_08635.

Name of this pathway: Lipoic acid metabolism - Nostocoides sp. HKS02
KEGG pathway teh00785
Class: Metabolism > Metabolism of cofactors and vitamins

## Modules complete in this genome
- Glycine cleavage system (M00621)
- Lipoic acid biosynthesis, plants and bacteria, octanoyl-ACP => dihydrolipoyl-E2/H (M00881)
